One subsystem of KBase model GCF_000153165.2, a genome-scale metabolic model of Maribacter sp. HTCC2170: 22 reactions and 12 genes.
The model file names no subsystems; reactions are grouped by the subsystem or pathway that their identifiers have in BiGG, VMH, KEGG or MetaCyc, so a group may be only a fragment of its pathway.

reaction | equation | compartment | EC | gene rule | PMID
Uroporphyrinogen I carboxy-lyase | 4 H+ + UroporphyrinogenI <=> 4 CO2 + CoproporphyrinogenI | cytosol | 4.1.1.37 | FB2170_RS06400 | -
5-aminolevulinate hydro-lyase (adding 5-aminolevulinate and cyclizing; porphobilinogen-forming) | 2 5-Aminolevulinate => 2 H2O + H+ + Porphobilinogen | cytosol | 4.2.1.24 | FB2170_RS06430 | -
porphobilinogen:(4-[2-carboxyethyl]-3-[carboxymethyl]pyrrol-2-yl)methyltransferase (hydrolysing) | H2O + 4 Porphobilinogen => 4 NH3 + Hydroxymethylbilane | cytosol | 2.5.1.61, 4.3.1.8 | FB2170_RS06395 | -
Hydroxymethylbilane hydro-lyase(cyclizing) | Hydroxymethylbilane => H2O + UroporphyrinogenIII | cytosol | 4.2.1.75 | - | -
Uroporphyrinogen-III carboxy-lyase | 4 H+ + UroporphyrinogenIII <=> 4 CO2 + CoproporphyrinogenIII | cytosol | 4.1.1.37 | FB2170_RS06400 | -
coproporphyrinogen-III:S-adenosyl-L-methionine oxidoreductase(decarboxylating) | 2 S-Adenosyl-L-methionine + CoproporphyrinogenIII <=> 2 CO2 + 2 L-Methionine + ProtoporphyrinogenIX + 2 5'-Deoxyadenosine | cytosol | 1.3.98.3, 1.3.99.22 | FB2170_RS05090 | -
Coproporphyrinogen:oxygen oxidoreductase(decarboxylating) | O2 + 2 H+ + CoproporphyrinogenIII <=> 2 H2O + 2 CO2 + ProtoporphyrinogenIX | cytosol | 1.3.3.3 | FB2170_RS04830 or FB2170_RS06410 | -
Protoporphyrinogen-IX:oxygen oxidoreductase | 3 O2 + 2 ProtoporphyrinogenIX => 6 H2O + 2 Protoporphyrin | cytosol | 1.3.3.4 | - | -
protoheme ferro-lyase (protoporphyrin-forming) | Protoporphyrin + Fe2+ <=> Heme + 2 H+ | cytosol | 4.99.1.1 | FB2170_RS06375 | -
protoheme IX farnesyltransferase | H2O + Heme + Farnesyldiphosphate <=> PPi + H+ + hemeO | cytosol | 2.5.1.- | FB2170_RS04275 | -
(S)-4-Amino-5-oxopentanoate 4,5-aminomutase | 5-Aminolevulinate <=> L-Glutamate1-semialdehyde | cytosol | 5.4.3.8 | FB2170_RS09990 | -
L-glutamate-semialdehyde: NADP+ oxidoreductase(L-glutamyl-tRNA(Glu)-forming) | NADPH + H+ + L-Glutamyl-tRNA-Glu <=> NADP + L-Glutamate1-semialdehyde + tRNA-Glu | cytosol | 1.2.1.70 | FB2170_RS06390 | -
L-Glutamate:tRNA(Glu) ligase (AMP-forming) | ATP + L-Glutamate + tRNA-Glu => PPi + AMP + H+ + L-Glutamyl-tRNA-Glu | cytosol | 6.1.1.17, 6.1.1.24 | FB2170_RS07105 | -
Fe(II):oxygen oxidoreductase | O2 + 4 H+ + 4 Fe2+ <=> 2 H2O + 4 fe3 | cytosol | 1.16.3.1 | FB2170_RS15200 | -
ATP:cobinamide Cobeta-adenosyltransferase | ATP + H+ + Cobinamide => Triphosphate + Adenosyl cobinamide | cytosol | 2.5.1.17 | - | -
Adenosyl cobinamide kinase | ATP + Adenosyl cobinamide => ADP + H+ + Adenosyl cobinamide phosphate | cytosol | 2.7.1.156 | - | -
Adenosyl cobinamide phosphate guanyltransferase | GTP + Adenosyl cobinamide phosphate => PPi + H+ + Adenosylcobinamide-GDP | cytosol | 2.7.7.62 | - | -
Adenosylcobalamin 5'-phosphate synthase | alpha-Ribazole + Adenosylcobinamide-GDP => H+ + GMP + Calomide | cytosol | 2.7.8.26 | - | -
S-Adenosyl-L-methionine:uroporphyrin-III C-methyltransferase | NAD + Precorrin 2 => NADH + 2 H+ + Sirohydrochlorin | cytosol | 1.3.1.76 | - | -
S-Adenosyl-L-methionine:uroporphyrin-III C-methyltransferase | Sirohydrochlorin + Fe2+ => 2 H+ + Siroheme | cytosol | 4.99.1.4 | - | -
Nicotinate-nucleotide:dimethylbenzimidazole phospho-D-ribosyltransferase | Nicotinate ribonucleotide + Dimethylbenzimidazole => H+ + Niacin + alpha-Ribazole 5'-phosphate | cytosol | 2.4.2.21 | - | -
alpha-ribazole 5-phosphate phosphatase | H2O + alpha-Ribazole 5'-phosphate => Phosphate + alpha-Ribazole | cytosol | 3.1.3.73 | - | -

Subsystem: Porphyrin and chlorophyll metabolism